Carotenoid biosynthesis - Streptomyces subrutilus
KEGG pathway ssub00906
Organism: Streptomyces subrutilus (Prokaryotes > Bacteria > Actinomycetota > Streptomyces)
Derived from the reference map by orthology, which does not show that the pathway is active here.
Class: Metabolism > Metabolism of terpenoids and polyketides

[Lycopene biosynthesis, geranylgeranyl-PP => lycopene (module M00097, complete in this genome)]
(1) Geranylgeranyl diphosphate => Prephytoene diphosphate. 2 Geranylgeranyl diphosphate <=> Diphosphate + Prephytoene diphosphate (R02065, EC 2.5.1.32). Catalysed by 15-cis-phytoene synthase: CP968_03495, hpnD (CP968_06355).
(2) Prephytoene diphosphate => 15-cis-Phytoene. Prephytoene diphosphate <=> Diphosphate + 15-cis-Phytoene (R04218, EC 2.5.1.32). Catalysed by 15-cis-phytoene synthase: CP968_03495, hpnD.
(3) 15-cis-Phytoene => 15,9'-dicis-Phytofluene. Reaction R09653. No gene is listed for this step.
(4) 15,9'-dicis-Phytofluene => 9,15,9'-tricis-zeta-Carotene. Reaction R09654. No gene is listed for this step.
(5) 9,15,9'-tricis-zeta-Carotene => 9,9'-dicis-zeta-Carotene. Reaction R09655. No gene is listed for this step.
(6) 9,9'-dicis-zeta-Carotene => 7,9,9'-tricis-Neurosporene. Reaction R09656. No gene is listed for this step.
(7) 7,9,9'-tricis-Neurosporene => 7,9,7',9'-tetracis-Lycopene. Reaction R09658. No gene is listed for this step.
(8) 7,9,7',9'-tetracis-Lycopene => Lycopene. Reaction R07512. No gene is listed for this step.
(9) From the product of step 2: 15-cis-Phytoene => all-trans-Phytofluene. 15-cis-Phytoene + Acceptor <=> all-trans-Phytofluene + Reduced acceptor (R09692, EC 1.3.99.28, 1.3.99.29, 1.3.99.31). Catalysed by phytoene desaturase: crtI (CP968_03500).
(10) all-trans-Phytofluene => all-trans-zeta-Carotene. all-trans-Phytofluene + Acceptor <=> all-trans-zeta-Carotene + Reduced acceptor (R04787, EC 1.3.99.28, 1.3.99.29, 1.3.99.31). Catalysed by phytoene desaturase: crtI.
(11) all-trans-zeta-Carotene => all-trans-Neurosporene. all-trans-zeta-Carotene + Reduced acceptor + Oxygen <=> all-trans-Neurosporene + 2 H2O + Acceptor (R04798, EC 1.3.99.26, 1.3.99.28, 1.3.99.31). Catalysed by phytoene desaturase: crtI.
(12) all-trans-Neurosporene => Lycopene. all-trans-Neurosporene + Reduced acceptor + Oxygen <=> Lycopene + Acceptor + 2 H2O (R04800, EC 1.3.99.26, 1.3.99.31). Catalysed by phytoene desaturase: crtI.

[Zeaxanthin biosynthesis, lycopene => beta-carotene => zeaxanthin (module M01045, partly present)]
(1) Lycopene <=> gamma-Carotene (R05341, EC 5.5.1.19). Catalysed by lycopene beta-cyclase: CP968_03475.
(2) gamma-Carotene <=> beta-Carotene (R03824, EC 5.5.1.19). Catalysed by lycopene beta-cyclase: CP968_03475.
(3) beta-Carotene => beta-Cryptoxanthin. Reaction R07558. No gene is listed for this step.
(4) beta-Cryptoxanthin => Zeaxanthin. Reaction R07559. No gene is listed for this step.

[Further reactions]
  delta-Carotene <=> alpha-Carotene (R06962, EC 5.5.1.19). Catalysed by lycopene beta-cyclase: CP968_03475.
  Prephytoene diphosphate => 15-cis-Phytoene. Prephytoene diphosphate <=> all-trans-Phytoene + Diphosphate (R07270, EC 2.5.1.32). Catalysed by 15-cis-phytoene synthase: CP968_03495, hpnD.
  all-trans-Neurosporene <=> beta-Zeacarotene (R04801, EC 5.5.1.19). Catalysed by lycopene beta-cyclase: CP968_03475.
  beta-Zeacarotene <=> 7,8-Dihydro-beta-carotene (R07856, EC 5.5.1.19). Catalysed by lycopene beta-cyclase: CP968_03475.
  gamma-Carotene => Chlorobactene. gamma-Carotene + 2 Acceptor <=> Chlorobactene + 2 Reduced acceptor (R07541, EC 1.3.99.39). Catalysed by carotenoid phi-ring synthase / carotenoid chi-ring synthase: CP968_03485.
  beta-Carotene => beta-Isorenieratene. beta-Carotene + 2 Acceptor <=> beta-Isorenieratene + 2 Reduced acceptor (R07857, EC 1.3.99.39). Catalysed by carotenoid phi-ring synthase / carotenoid chi-ring synthase: CP968_03485.
  beta-Isorenieratene => Isorenieratene. beta-Isorenieratene + 2 Acceptor <=> Isorenieratene + 2 Reduced acceptor (R07858, EC 1.3.99.39). Catalysed by carotenoid phi-ring synthase / carotenoid chi-ring synthase: CP968_03485.
  Zeaxanthin => Zeaxanthin diglucoside. Zeaxanthin + 2 UDP-glucose <=> Zeaxanthin diglucoside + 2 UDP (R07574, EC 2.4.1.276). Catalysed by zeaxanthin glucosyltransferase: CP968_02055.

[Modules complete in this genome]
  Lycopene biosynthesis, geranylgeranyl-PP => lycopene (M00097)
